Organism: Eutrema salsugineum. PlantSEED functional roles with their genes and reactions; genes were assigned by protein similarity to curated Arabidopsis enzymes.

GTP cyclohydrolase I (EC 3.5.4.16) type 1
  genes: Thhalv10004230m, Thhalv10020678m
  H2O + GTP => Formate + H+ + 7,8-Dihydroneopterin 3'-triphosphate
Dihydroneopterin triphosphate diphosphatase (EC 3.6.1.n4)
  genes: Thhalv10019297m
  H2O + 7,8-Dihydroneopterin 3'-triphosphate => PPi + H+ + Dihydroneopterin phosphate
Dihydroneopterin aldolase (EC 4.1.2.25)
  genes: Thhalv10021697m, Thhalv10005125m
  Dihydroneopterin <=> Glycolaldehyde + 6-hydroxymethyl dihydropterin
2-amino-4-hydroxy-6-hydroxymethyldihydropteridine pyrophosphokinase (EC 2.7.6.3)
  genes: Thhalv10024845m, Thhalv10019460m
  ATP + 6-hydroxymethyl dihydropterin <=> AMP + H+ + 2-Amino-4-hydroxy-6-hydroxymethyl-7-8-dihydropteridinediphosphate
Dihydropteroate synthase (EC 2.5.1.15)
  genes: Thhalv10024845m, Thhalv10019460m
  ABEE + 2-Amino-4-hydroxy-6-hydroxymethyl-7-8-dihydropteridinediphosphate => PPi + Dihydropteroate
Dihydrofolate synthase (EC 6.3.2.12)
  genes: Thhalv10027718m
  ATP + L-Glutamate + Dihydropteroate <=> ADP + Phosphate + H+ + Dihydrofolate
Dihydrofolate reductase (EC 1.5.1.3)
  genes: Thhalv10024973m, Thhalv10022646m, Thhalv10000156m
  NADP + Tetrahydrofolate <=> NADPH + H+ + Dihydrofolate
Para-aminobenzoate synthase, amidotransferase component (EC 2.6.1.85)
  genes: Thhalv10016200m
  L-Glutamine + Chorismate <=> L-Glutamate + ADC
Para-aminobenzoate synthase, aminase component (EC 2.6.1.85)
  genes: Thhalv10016200m
  L-Glutamine + Chorismate <=> L-Glutamate + ADC
Folylpolyglutamate synthase (EC 6.3.2.17)
  genes: Thhalv10013069m, Thhalv10010319m, Thhalv10020301m
  ATP + L-Glutamate + Tetrahydrofolate <=> ADP + Phosphate + H+ + THF-L-glutamate
Methenyltetrahydrofolate cyclohydrolase (EC 3.5.4.9)
  genes: Thhalv10016863m, Thhalv10021228m, Thhalv10028771m, Thhalv10029292m
  H2O + 5-10-Methenyltetrahydrofolate <=> H+ + 10-Formyltetrahydrofolate
  H2O + CPD-5727 <=> FORMYL-THF-GLU-N
Formate--tetrahydrofolate ligase (EC 6.3.4.3)
  genes: Thhalv10011315m
  ATP + Formate + Tetrahydrofolate <=> ADP + Phosphate + 10-Formyltetrahydrofolate
  ADP + Phosphate + FORMYL-THF-GLU-N <=> ATP + Formate + THF-GLU-N
10-Formyltetrahydrofolate transport
  genes: Thhalv10006546m, Thhalv10004659m, Thhalv10016461m
  10-Formyltetrahydrofolate [inside] <=> 10-Formyltetrahydrofolate [outside]
Serine hydroxymethyltransferase (EC 2.1.2.1)
  genes: Thhalv10024934m, Thhalv10007136m, Thhalv10003888m, Thhalv10018408m, Thhalv10025102m, Thhalv10024908m, Thhalv10024909m
  H2O + Glycine + 5-10-Methylenetetrahydrofolate <=> L-Serine + Tetrahydrofolate
Tetrahydrofolate transport
  genes: Thhalv10006546m, Thhalv10004659m, Thhalv10016461m
  Tetrahydrofolate [inside] <=> Tetrahydrofolate [outside]
5,10-methenyltetrahydrofolate to 5-formyltetrahydrofolate hydrolase
  genes: Thhalv10024934m, Thhalv10007136m, Thhalv10003888m, Thhalv10018408m, Thhalv10025102m, Thhalv10024908m, Thhalv10024909m
  H2O + 5-10-Methenyltetrahydrofolate <=> H+ + 5-Formyltetrahydrofolate
5-Formyltetrahydrofolate transport
  genes: Thhalv10006546m, Thhalv10004659m, Thhalv10016461m
  5-Formyltetrahydrofolate [inside] <=> 5-Formyltetrahydrofolate [outside]
Aminodeoxychorismate lyase (EC 4.1.3.38)
  genes: Thhalv10013797m
  ADC => Pyruvate + H+ + ABEE
UDP-glucose:p-aminobenzoate glucosyltransferase
  genes: Thhalv10001441m, Thhalv10007593m, Thhalv10001440m
  UDP-glucose + ABEE <=> UDP + p-PAPA-Glc
5-Methylenetetrahydrofolate transport
  genes: Thhalv10006546m, Thhalv10004659m, Thhalv10016461m
  5-10-Methylenetetrahydrofolate [inside] <=> 5-10-Methylenetetrahydrofolate [outside]
5-Methyltetrahydrofolate transport
  genes: Thhalv10006546m, Thhalv10004659m, Thhalv10016461m
  5-Methyltetrahydrofolate [inside] <=> 5-Methyltetrahydrofolate [outside]
5-Methylenyltetrahydrofolate transport
  genes: Thhalv10006546m, Thhalv10004659m, Thhalv10016461m
  5-10-Methenyltetrahydrofolate [inside] <=> 5-10-Methenyltetrahydrofolate [outside]

PlantSEED subsystem: Folate biosynthesis.
Class: Cofactors
MetaCyc pathways covered: folate polyglutamylation; 6-hydroxymethyl-dihydropterin diphosphate biosynthesis I; 4-aminobenzoate biosynthesis